Aeromonas_bestiarum_S12_bc12_testmultiplegenomes (TheMEMOLab/SalmonMicrobialGenomeAtlas_SMGA): Nicotinate and nicotinamide metabolism
Organism: Aeromonas bestiarum
17 reactions and 22 genes.
The model file names no subsystems; reactions are grouped by the subsystem or pathway that their identifiers have in BiGG, VMH, KEGG or MetaCyc, so a group may be only a fragment of its pathway.

1. NAD plus phosphohydrolase (R_rxn00076), EC 3.6.1.22, 3.6.1.9
   H2O + NAD+ → 2 H+ + AMP + NMN  (cytosol)
   Genes: Aeromonas_bestiarum_S12_bc12__testmultiplegenomes.RAST.CDS.3685

2. ATP nicotinamide nucleotide adenylyltransferase (R_rxn00105), EC 2.7.7.1, 2.7.7.18
   ATP + NMN → Diphosphate + NAD+  (cytosol)
   Genes: Aeromonas_bestiarum_S12_bc12__testmultiplegenomes.RAST.CDS.1008

3. Nicotinamide D ribonucleotide amidohydrolase (R_rxn01669), EC 3.5.1.42
   H2O + NMN ⇌ Ammonium + Nicotinate D-ribonucleotide  (cytosol)
   Genes: Aeromonas_bestiarum_S12_bc12__testmultiplegenomes.RAST.CDS.532

4. Nicotinate D ribonucleotide diphosphate phosphoribosyltransferase (R_rxn01265), EC 2.4.2.11
   Diphosphate + Nicotinate D-ribonucleotide ⇌ 5-Phospho-alpha-D-ribose 1-diphosphate + Nicotinate  (cytosol)
   Genes: Aeromonas_bestiarum_S12_bc12__testmultiplegenomes.RAST.CDS.32

5. Nicotinate D ribonucleoside orthophosphate ribosyltransferase (R_rxn01647), EC 2.4.2.1
   Phosphate + Nicotinate D-ribonucleoside ⇌ H+ + Alpha-D-Ribose 1-phosphate + Nicotinate  (cytosol)
   Genes: Aeromonas_bestiarum_S12_bc12__testmultiplegenomes.RAST.CDS.560 or Aeromonas_bestiarum_S12_bc12__testmultiplegenomes.RAST.CDS.1247

6. nicotinic acid mononucleotide pyrophosphorylase (R_rxn08981), EC 2.4.2.11, 6.3.4.21
   ATP + H2O + 5-Phospho-alpha-D-ribose 1-diphosphate + Nicotinate → H+ + ADP + Phosphate + Diphosphate + Nicotinate D-ribonucleotide  (cytosol)
   Genes: Aeromonas_bestiarum_S12_bc12__testmultiplegenomes.RAST.CDS.32

7. ATP nicotinamide nucleotide adenylyltransferase (R_rxn02155), EC 2.7.7.1, 2.7.7.18
   ATP + Nicotinate D-ribonucleotide ⇌ Diphosphate + Deamino-NAD+  (cytosol)
   Genes: Aeromonas_bestiarum_S12_bc12__testmultiplegenomes.RAST.CDS.1008

8. deamido NAD plus ammonia ligase AMP forming (R_rxn00138), EC 6.3.1.5, 6.3.5.1
   ATP + Ammonium + Deamino-NAD+ → 2 H+ + Diphosphate + AMP + NAD+  (cytosol)
   Genes: Aeromonas_bestiarum_S12_bc12__testmultiplegenomes.RAST.CDS.3769

9. Nicotinate D ribonucleotide phosphohydrolase (R_rxn02400), EC 3.1.3.5
   H2O + Nicotinate D-ribonucleotide → Phosphate + Nicotinate D-ribonucleoside  (cytosol)
   Genes: Aeromonas_bestiarum_S12_bc12__testmultiplegenomes.RAST.CDS.3635 or (Aeromonas_bestiarum_S12_bc12__testmultiplegenomes.RAST.CDS.1881 or Aeromonas_bestiarum_S12_bc12__testmultiplegenomes.RAST.CDS.1099 or Aeromonas_bestiarum_S12_bc12__testmultiplegenomes.RAST.CDS.3449) or (Aeromonas_bestiarum_S12_bc12__testmultiplegenomes.RAST.CDS.4487 or Aeromonas_bestiarum_S12_bc12__testmultiplegenomes.RAST.CDS.1426 or Aeromonas_bestiarum_S12_bc12__testmultiplegenomes.RAST.CDS.3635)

10. N Ribosylnicotinamide orthophosphate ribosyltransferase (R_rxn01646), EC 2.4.2.1
   Phosphate + N Ribosylnicotinamide ⇌ H+ + Alpha-D-Ribose 1-phosphate + Nicotinamide  (cytosol)
   Genes: (Aeromonas_bestiarum_S12_bc12__testmultiplegenomes.RAST.CDS.1247 or Aeromonas_bestiarum_S12_bc12__testmultiplegenomes.RAST.CDS.560) or Aeromonas_bestiarum_S12_bc12__testmultiplegenomes.RAST.CDS.1094

11. Nicotinamide amidohydrolase (R_rxn00938), EC 3.5.1.19, 3.5.1.4
   H2O + Nicotinamide → Ammonium + Nicotinate  (cytosol)
   Genes: Aeromonas_bestiarum_S12_bc12__testmultiplegenomes.RAST.CDS.33

12. Nicotinate nucleotide pyrophosphate phosphoribosyltransferase carboxylating (R_rxn02402), EC 2.4.2.19
   H+ + 5-Phospho-alpha-D-ribose 1-diphosphate + Quinolinate → Diphosphate + CO2 + Nicotinate D-ribonucleotide  (cytosol)
   Genes: Aeromonas_bestiarum_S12_bc12__testmultiplegenomes.RAST.CDS.386

13. Nicotinamide ribonucleotide phosphohydrolase (R_rxn01670), EC 3.1.3.5
   H2O + NMN → Phosphate + N Ribosylnicotinamide  (cytosol)
   Genes: Aeromonas_bestiarum_S12_bc12__testmultiplegenomes.RAST.CDS.4078 or (Aeromonas_bestiarum_S12_bc12__testmultiplegenomes.RAST.CDS.3449 or Aeromonas_bestiarum_S12_bc12__testmultiplegenomes.RAST.CDS.1099 or Aeromonas_bestiarum_S12_bc12__testmultiplegenomes.RAST.CDS.1881) or Aeromonas_bestiarum_S12_bc12__testmultiplegenomes.RAST.CDS.3635

14. ATP NAD plus 2 phosphotransferase (R_rxn00077), EC 2.7.1.23
   ATP + NAD+ ⇌ H+ + ADP + NADP+  (cytosol)
   Genes: Aeromonas_bestiarum_S12_bc12__testmultiplegenomes.RAST.CDS.1276

15. NADPH NAD plus oxidoreductase (R_rxn00083), EC 1.6.1.1, 1.6.1.2, 1.6.1.3
   NAD+ + NADPH → NADH + NADP+  (cytosol)
   Genes: Aeromonas_bestiarum_S12_bc12__testmultiplegenomes.RAST.CDS.136 or Aeromonas_bestiarum_S12_bc12__testmultiplegenomes.RAST.CDS.136 or Aeromonas_bestiarum_S12_bc12__testmultiplegenomes.RAST.CDS.137

16. L aspartate oxygen oxidoreductase (R_rxn00338), EC 1.4.3.16
   O2 + L-Aspartate → H+ + Hydrogen peroxide + Iminoaspartate  (cytosol)
   Genes: Aeromonas_bestiarum_S12_bc12__testmultiplegenomes.RAST.CDS.3669

17. glycerone phosphate iminosuccinate alkyltransferase cyclizing (R_rxn02988), EC 2.5.1.72
   Iminoaspartate + Dihydroxyacetone phosphate → 2 H2O + Phosphate + Quinolinate  (cytosol)
   Genes: Aeromonas_bestiarum_S12_bc12__testmultiplegenomes.RAST.CDS.614